Carbohydrate-active enzymes of one genome, by CAZy family (locus or protein name [GenBank protein]).
Glycoside Hydrolases (GH) in 12 proteins; GlycosylTransferases (GT) in 17 proteins; Carbohydrate Esterases (CE) in 1 proteins; Carbohydrate-Binding Modules (CBM) in 2 proteins

GH1
  MUA92_00645 [UXR79341.1]
GH2
  MUA92_01485 (UidA) [UXR78593.1]
GH3
  MUA92_01440 [UXR78584.1]
GH13
  MUA92_00875 (TreC) [UXR78496.1]
GH32
  MUA92_08180 [UXR77817.1]
GH73
  MUA92_09395 [UXR78032.1]
  MUA92_10345 [UXR78213.1]
  MUA92_04165 [UXR79091.1]
  MUA92_04020 [UXR79065.1]
  MUA92_03275 [UXR78925.1]
GHnc
  MUA92_10150 [UXR78175.1]
  MUA92_03995 [UXR79060.1]
GT2
  MUA92_08085 [UXR77798.1]
  MUA92_02125 [UXR78714.1]
GT4
  MUA92_09700 [UXR78089.1]
  MUA92_10290 [UXR78203.1]
  MUA92_04985 (BshA) [UXR79245.1]
  MUA92_10285 [UXR78202.1]
  MUA92_00830 (GtfA) [UXR78487.1]
GT8
  MUA92_00835 (GtfB) [UXR78488.1]
GT26
  MUA92_01830 [UXR78656.1]
GT28
  MUA92_03135 [UXR78899.1]
  MUA92_04825 [UXR79217.1]
GT51
  MUA92_04350 [UXR79373.1]
  MUA92_04945 [UXR79237.1]
  MUA92_07715 (SgtB) [UXR77726.1]
GT119
  MUA92_03565 [UXR78980.1]
  MUA92_08380 [UXR77848.1]
GTnc
  MUA92_02095 [UXR78708.1]
CE9
  MUA92_07475 (NagA) [UXR77707.1]
CBM50+CBM50
  MUA92_01955 [UXR78681.1]
CBM50+CBM50+CBM50+CBM50
  MUA92_10610 [UXR78263.1]

This is Staphylococcus muscae IVB6227.